# Klebsiella pneumoniae E16KP0102

Carbohydrate-active enzymes of this genome, by CAZy family (locus or protein name [GenBank protein]).
Taxonomy ID: 573
Lineage: cellular organisms; Bacteria; Pseudomonadati; Pseudomonadota; Gammaproteobacteria; Enterobacterales; Enterobacteriaceae; Klebsiella; complex; Klebsiella pneumoniae
Glycoside Hydrolases (GH) in 68 proteins; GlycosylTransferases (GT) in 46 proteins; Polysaccharide Lyases (PL) in 1 proteins; Carbohydrate Esterases (CE) in 5 proteins; Carbohydrate-Binding Modules (CBM) in 13 proteins

GH1 (8): HJX35_06185 [QJO98306.1]; HJX35_04780 [QJO98045.1]; HJX35_07610 [QJO98566.1]; HJX35_08940 (AscB) [QJO98811.1]; HJX35_18350 [QJP00520.1]; HJX35_12720 [QJO99484.1]; HJX35_06270 [QJO98323.1]; HJX35_05235 [QJO98123.1]
GH2 (3): HJX35_15835 [QJP00055.1]; HJX35_27200 (LacZ) [QJP02364.1]; HJX35_14610 [QJO99830.1]
GH3 (2): HJX35_17005 (NagZ) [QJP00273.1]; HJX35_08980 (BglX) [QJO98819.1]
GH4 (7): HJX35_15905 [QJP00069.1]; HJX35_16305 [QJP00143.1]; HJX35_00105 [QJO97200.1]; HJX35_23955 [QJP01518.1]; HJX35_00480 [QJO97266.1]; HJX35_24685 [QJP01650.1]; HJX35_14170 [QJO99750.1]
GH5+CBM35 (1): HJX35_06180 [QJO98305.1]
GH8 (2): HJX35_01145 [QJO97388.1]; HJX35_01185 (BcsZ) [QJO97395.1]
GH13 (4): HJX35_10190 (AmyA) [QJO99033.1]; HJX35_13375 [QJO99608.1]; HJX35_23945 (TreC) [QJP01516.1]; HJX35_00905 [QJO97343.1]
GH18 (1): HJX35_16480 [QJP00177.1]
GH23 (6): HJX35_09755 [QJO98964.1]; HJX35_07310 (MltF) [QJO98509.1]; HJX35_04495 (MltC) [QJO97990.1]; HJX35_10810 (EmtA) [QJO99145.1]; HJX35_25000 [QJP01710.1]; HJX35_22940 (SltY) [QJP01345.1]
GH23+CBM50+CBM50 (1): HJX35_21745 (MltD) [QJP01129.1]
GH24 (1): HJX35_06875 [QJO98435.1]
GH31 (2): HJX35_18325 [QJP00515.1]; HJX35_00470 (YicI) [QJO97264.1]
GH32 (2): HJX35_05175 [QJP02058.1]; HJX35_20100 [QJP00830.1]
GH36 (1): HJX35_26200 [QJP01921.1]
GH37 (2): HJX35_01250 (TreF) [QJO97406.1]; HJX35_10820 [QJO99147.1]
GH42 (2): HJX35_20525 [QJP00912.1]; HJX35_24145 [QJP01556.1]
GH43 (1): HJX35_22330 [QJP01227.1]
GH43+CBM91 (2): HJX35_04350 [QJO97967.1]; HJX35_23650 [QJP01466.1]
GH53 (1): HJX35_20530 [QJP00913.1]
GH77 (1): HJX35_01660 (MalQ) [QJO97487.1]
GH78 (2): HJX35_13110 [QJO99559.1]; HJX35_13450 [QJO99621.1]
GH102 (1): HJX35_05675 (MltA) [QJO98207.1]
GH103 (1): HJX35_06360 (MltB) [QJO98341.1]
GH105 (1): HJX35_10355 [QJO99059.1]
GH186 (2): HJX35_17220 (MdoG) [QJP00309.1]; HJX35_12810 [QJO99502.1]
GHnc (6): HJX35_00910 [QJO97344.1]; HJX35_27445 [QJP02410.1]; HJX35_15960 [QJP00080.1]; HJX35_09265 [QJO98874.1]; HJX35_15690 (fragment) [QJP00030.1]; HJX35_17050 (YceG) [QJP00281.1]
GT2 (12): HJX35_09280 [QJO98877.1]; HJX35_09355 [QJO98891.1]; HJX35_00715 [QJO97310.1]; HJX35_01125 (BcsA) [QJO97384.1]; HJX35_01175 (BcsA) [QJP02016.1]; HJX35_17215 (MdoH) [QJP00308.1]; HJX35_01365 (ArnC) [QJO97429.1]; HJX35_15805 [QJP00049.1]; HJX35_00780 [QJO97323.1]; HJX35_00705 [QJO97308.1]; HJX35_09365 [QJO98893.1]; HJX35_24625 (PgaC) [QJP01638.1]
GT4 (5): HJX35_00720 [QJO97311.1]; HJX35_09285 [QJO98878.1]; HJX35_09360 [QJO98892.1]; HJX35_09275 [QJO98876.1]; HJX35_00725 [QJO97312.1]
GT4+GT2 (1): HJX35_23670 [QJP01469.1]
GT5 (1): HJX35_01620 (GlgA) [QJO97479.1]
GT9 (5): HJX35_00760 (RfaF) [QJO97319.1]; HJX35_00740 [QJO97315.1]; HJX35_16585 [QJP02174.1]; HJX35_00755 (RfaC) [QJO97318.1]; HJX35_00730 (RfaQ) [QJO97313.1]
GT19 (1): HJX35_21900 (LpxB) [QJP01152.1]
GT20 (1): HJX35_10340 (OtsA) [QJO99056.1]
GT26 (1): HJX35_25735 (RffM) [QJP01836.1]
GT28 (1): HJX35_22430 (MurG) [QJP01247.1]
GT30 (1): HJX35_00710 (WaaA) [QJO97309.1]
GT35 (3): HJX35_17565 [QJP00373.1]; HJX35_01655 (MalP) [QJO97486.1]; HJX35_01625 (GlgP) [QJO97480.1]
GT51 (4): HJX35_22055 (MrcB) [QJP01181.1]; HJX35_07475 (PbpC) [QJO98541.1]; HJX35_02540 (MtgA) [QJO97657.1]; HJX35_01755 (MrcA) [QJO97506.1]
GT56 (1): HJX35_25745 [QJP01838.1]
GT73 (1): HJX35_00750 [QJO97317.1]
GT83 (1): HJX35_01380 (ArnT) [QJO97432.1]
GT111+GT8 (1): HJX35_09345 [QJO98889.1]
GT119 (2): HJX35_22435 (FtsW) [QJP01248.1]; HJX35_19290 (MrdB) [QJP00681.1]
GT120 (1): HJX35_25740 (WzyE) [QJP01837.1]
GT121 (1): HJX35_00745 [QJO97316.1]
PL22 (1): HJX35_05140 [QJO98107.1]
CE4 (1): HJX35_13655 (PuuE) [QJO99658.1]
CE4+GH153 (1): HJX35_24620 (PgaB) [QJP01637.1]
CE8 (1): HJX35_18660 [QJP00581.1]
CE9 (1): HJX35_19130 (NagA) [QJP00659.1]
CE11 (1): HJX35_22400 (LpxC) [QJP01241.1]
CBM34+GH13 (1): HJX35_20985 (MalZ) [QJP01001.1]
CBM41+CBM48+GH13 (1): HJX35_22070 (PulA) [QJP01183.1]
CBM48+GH13 (2): HJX35_01605 (GlgB) [QJO97476.1]; HJX35_01610 (GlgX) [QJO97477.1]
CBM50 (4): HJX35_04870 [QJO98062.1]; HJX35_13935 (LysM) [QJO99707.1]; HJX35_06000 (NlpD) [QJO98269.1]; HJX35_10445 (MepM) [QJO99077.1]